# Ciclev10001715m.g targets

Organism: Citrus clementina
Source: PlantRegMap
Method: promoter scan with the factor's binding motif, no further support

Genes with the motif in their promoter (470):
Ciclev10000202m.g, Ciclev10000289m.g, Ciclev10000313m.g, Ciclev10000324m.g, Ciclev10000352m.g, Ciclev10000592m.g, Ciclev10000603m.g, Ciclev10000656m.g, Ciclev10000682m.g, Ciclev10000732m.g, Ciclev10000749m.g, Ciclev10000753m.g, Ciclev10000821m.g, Ciclev10000847m.g, Ciclev10000865m.g, Ciclev10001159m.g, Ciclev10001397m.g, Ciclev10001502m.g, Ciclev10001524m.g, Ciclev10001718m.g, Ciclev10001719m.g, Ciclev10001723m.g, Ciclev10001769m.g, Ciclev10001968m.g, Ciclev10001970m.g,
Ciclev10001979m.g, Ciclev10001992m.g, Ciclev10002098m.g, Ciclev10002116m.g, Ciclev10002280m.g, Ciclev10002348m.g, Ciclev10002367m.g, Ciclev10002551m.g, Ciclev10002624m.g, Ciclev10002655m.g, Ciclev10002699m.g, Ciclev10002946m.g, Ciclev10002980m.g, Ciclev10003152m.g, Ciclev10003184m.g, Ciclev10003196m.g, Ciclev10003297m.g, Ciclev10003339m.g, Ciclev10003400m.g, Ciclev10003452m.g, Ciclev10003503m.g, Ciclev10003520m.g, Ciclev10003545m.g, Ciclev10003594m.g, Ciclev10003604m.g,
Ciclev10003618m.g, Ciclev10003727m.g, Ciclev10003852m.g, Ciclev10003955m.g, Ciclev10003981m.g, Ciclev10003993m.g, Ciclev10003997m.g, Ciclev10004056m.g, Ciclev10004057m.g, Ciclev10004074m.g, Ciclev10004263m.g, Ciclev10004423m.g, Ciclev10004499m.g, Ciclev10004867m.g, Ciclev10004918m.g, Ciclev10005005m.g, Ciclev10005020m.g, Ciclev10005039m.g, Ciclev10005057m.g, Ciclev10005075m.g, Ciclev10005117m.g, Ciclev10005285m.g, Ciclev10005289m.g, Ciclev10005334m.g, Ciclev10005465m.g,
Ciclev10005497m.g, Ciclev10005574m.g, Ciclev10005632m.g, Ciclev10005678m.g, Ciclev10005710m.g, Ciclev10006126m.g, Ciclev10006151m.g, Ciclev10006376m.g, Ciclev10006506m.g, Ciclev10006534m.g, Ciclev10006541m.g, Ciclev10006560m.g, Ciclev10006616m.g, Ciclev10006653m.g, Ciclev10006699m.g, Ciclev10006735m.g, Ciclev10006740m.g, Ciclev10006761m.g, Ciclev10006762m.g, Ciclev10006803m.g, Ciclev10006874m.g, Ciclev10006884m.g, Ciclev10006899m.g, Ciclev10006938m.g, Ciclev10006943m.g,
Ciclev10006964m.g, Ciclev10006991m.g, Ciclev10007060m.g, Ciclev10007068m.g, Ciclev10007082m.g, Ciclev10007147m.g, Ciclev10007153m.g, Ciclev10007164m.g, Ciclev10007179m.g, Ciclev10007294m.g, Ciclev10007465m.g, Ciclev10007471m.g, Ciclev10007600m.g, Ciclev10007663m.g, Ciclev10007677m.g, Ciclev10007718m.g, Ciclev10007866m.g, Ciclev10008000m.g, Ciclev10008047m.g, Ciclev10008259m.g, Ciclev10008287m.g, Ciclev10008387m.g, Ciclev10008665m.g, Ciclev10008754m.g, Ciclev10008790m.g,
Ciclev10008980m.g, Ciclev10009099m.g, Ciclev10009103m.g, Ciclev10009138m.g, Ciclev10009163m.g, Ciclev10009184m.g, Ciclev10009204m.g, Ciclev10009385m.g, Ciclev10009505m.g, Ciclev10009608m.g, Ciclev10009613m.g, Ciclev10009715m.g, Ciclev10009800m.g, Ciclev10009868m.g, Ciclev10010175m.g, Ciclev10010287m.g, Ciclev10010295m.g, Ciclev10010301m.g, Ciclev10010359m.g, Ciclev10010412m.g, Ciclev10010759m.g, Ciclev10010853m.g, Ciclev10010888m.g, Ciclev10010954m.g, Ciclev10010971m.g,
Ciclev10010990m.g, Ciclev10011233m.g, Ciclev10011419m.g, Ciclev10011492m.g, Ciclev10011551m.g, Ciclev10011715m.g, Ciclev10011743m.g, Ciclev10011813m.g, Ciclev10011910m.g, Ciclev10011925m.g, Ciclev10011937m.g, Ciclev10011973m.g, Ciclev10011974m.g, Ciclev10012115m.g, Ciclev10012185m.g, Ciclev10012191m.g, Ciclev10012285m.g, Ciclev10012495m.g, Ciclev10012547m.g, Ciclev10012601m.g, Ciclev10012723m.g, Ciclev10012732m.g, Ciclev10013040m.g, Ciclev10013059m.g, Ciclev10013136m.g,
Ciclev10013140m.g, Ciclev10013204m.g, Ciclev10013242m.g, Ciclev10013247m.g, Ciclev10013351m.g, Ciclev10013420m.g, Ciclev10013468m.g, Ciclev10013513m.g, Ciclev10013552m.g, Ciclev10013645m.g, Ciclev10013666m.g, Ciclev10013686m.g, Ciclev10013695m.g, Ciclev10013723m.g, Ciclev10013760m.g, Ciclev10013771m.g, Ciclev10013789m.g, Ciclev10013816m.g, Ciclev10013832m.g, Ciclev10013840m.g, Ciclev10013844m.g, Ciclev10013970m.g, Ciclev10013975m.g, Ciclev10014012m.g, Ciclev10014122m.g,
Ciclev10014123m.g, Ciclev10014208m.g, Ciclev10014222m.g, Ciclev10014248m.g, Ciclev10014293m.g, Ciclev10014304m.g, Ciclev10014324m.g, Ciclev10014450m.g, Ciclev10014642m.g, Ciclev10014721m.g, Ciclev10014861m.g, Ciclev10014862m.g, Ciclev10014879m.g, Ciclev10014991m.g, Ciclev10015044m.g, Ciclev10015068m.g, Ciclev10015110m.g, Ciclev10015130m.g, Ciclev10015413m.g, Ciclev10015574m.g, Ciclev10015663m.g, Ciclev10015791m.g, Ciclev10015814m.g, Ciclev10015863m.g, Ciclev10016016m.g,
Ciclev10016301m.g, Ciclev10016358m.g, Ciclev10016686m.g, Ciclev10016699m.g, Ciclev10016736m.g, Ciclev10016785m.g, Ciclev10016887m.g, Ciclev10016941m.g, Ciclev10017394m.g, Ciclev10017428m.g, Ciclev10017467m.g, Ciclev10017500m.g, Ciclev10017523m.g, Ciclev10017742m.g, Ciclev10017815m.g, Ciclev10017894m.g, Ciclev10017899m.g, Ciclev10018012m.g, Ciclev10018067m.g, Ciclev10018128m.g, Ciclev10018166m.g, Ciclev10018265m.g, Ciclev10018286m.g, Ciclev10018316m.g, Ciclev10018362m.g,
Ciclev10018396m.g, Ciclev10018659m.g, Ciclev10018715m.g, Ciclev10018721m.g, Ciclev10018890m.g, Ciclev10018976m.g, Ciclev10019095m.g, Ciclev10019147m.g, Ciclev10019185m.g, Ciclev10019229m.g, Ciclev10019309m.g, Ciclev10019333m.g, Ciclev10019350m.g, Ciclev10019558m.g, Ciclev10019619m.g, Ciclev10019629m.g, Ciclev10019644m.g, Ciclev10019919m.g, Ciclev10019943m.g, Ciclev10019992m.g, Ciclev10020015m.g, Ciclev10020034m.g, Ciclev10020047m.g, Ciclev10020165m.g, Ciclev10020262m.g,
Ciclev10020368m.g, Ciclev10020385m.g, Ciclev10020450m.g, Ciclev10020463m.g, Ciclev10020489m.g, Ciclev10020527m.g, Ciclev10020626m.g, Ciclev10020648m.g, Ciclev10020715m.g, Ciclev10020717m.g, Ciclev10020720m.g, Ciclev10020728m.g, Ciclev10020829m.g, Ciclev10020833m.g, Ciclev10021053m.g, Ciclev10021280m.g, Ciclev10021371m.g, Ciclev10021571m.g, Ciclev10021643m.g, Ciclev10021690m.g, Ciclev10021807m.g, Ciclev10022237m.g, Ciclev10022245m.g, Ciclev10022299m.g, Ciclev10022380m.g,
Ciclev10022556m.g, Ciclev10022631m.g, Ciclev10022730m.g, Ciclev10022784m.g, Ciclev10022801m.g, Ciclev10022851m.g, Ciclev10022881m.g, Ciclev10022992m.g, Ciclev10023057m.g, Ciclev10023065m.g, Ciclev10023138m.g, Ciclev10023226m.g, Ciclev10023230m.g, Ciclev10023337m.g, Ciclev10023358m.g, Ciclev10023397m.g, Ciclev10023407m.g, Ciclev10023408m.g, Ciclev10023521m.g, Ciclev10023539m.g, Ciclev10023565m.g, Ciclev10023600m.g, Ciclev10023626m.g, Ciclev10023684m.g, Ciclev10023745m.g,
Ciclev10023753m.g, Ciclev10024008m.g, Ciclev10024069m.g, Ciclev10024073m.g, Ciclev10024212m.g, Ciclev10024234m.g, Ciclev10024267m.g, Ciclev10024283m.g, Ciclev10024308m.g, Ciclev10024377m.g, Ciclev10024399m.g, Ciclev10024422m.g, Ciclev10024528m.g, Ciclev10024535m.g, Ciclev10024560m.g, Ciclev10024579m.g, Ciclev10024584m.g, Ciclev10024728m.g, Ciclev10024794m.g, Ciclev10024849m.g, Ciclev10024929m.g, Ciclev10024956m.g, Ciclev10025202m.g, Ciclev10025230m.g, Ciclev10025596m.g,
Ciclev10025682m.g, Ciclev10025703m.g, Ciclev10025828m.g, Ciclev10025978m.g, Ciclev10026011m.g, Ciclev10026015m.g, Ciclev10026051m.g, Ciclev10026057m.g, Ciclev10026105m.g, Ciclev10026107m.g, Ciclev10026351m.g, Ciclev10026375m.g, Ciclev10026444m.g, Ciclev10026452m.g, Ciclev10026457m.g, Ciclev10026723m.g, Ciclev10026759m.g, Ciclev10026827m.g, Ciclev10026902m.g, Ciclev10026927m.g, Ciclev10026957m.g, Ciclev10027016m.g, Ciclev10027029m.g, Ciclev10027174m.g, Ciclev10027276m.g,
Ciclev10027312m.g, Ciclev10027525m.g, Ciclev10027609m.g, Ciclev10027632m.g, Ciclev10027651m.g, Ciclev10027682m.g, Ciclev10027878m.g, Ciclev10028076m.g, Ciclev10028119m.g, Ciclev10028195m.g, Ciclev10028300m.g, Ciclev10028356m.g, Ciclev10028386m.g, Ciclev10028388m.g, Ciclev10028390m.g, Ciclev10028424m.g, Ciclev10028468m.g, Ciclev10028471m.g, Ciclev10028607m.g, Ciclev10028640m.g, Ciclev10028909m.g, Ciclev10028930m.g, Ciclev10029217m.g, Ciclev10029224m.g, Ciclev10029254m.g,
Ciclev10029259m.g, Ciclev10029292m.g, Ciclev10029482m.g, Ciclev10029502m.g, Ciclev10029695m.g, Ciclev10029754m.g, Ciclev10029788m.g, Ciclev10029898m.g, Ciclev10029943m.g, Ciclev10029979m.g, Ciclev10029986m.g, Ciclev10030026m.g, Ciclev10030040m.g, Ciclev10030046m.g, Ciclev10030071m.g, Ciclev10030120m.g, Ciclev10030318m.g, Ciclev10030353m.g, Ciclev10030411m.g, Ciclev10030437m.g, Ciclev10030458m.g, Ciclev10030464m.g, Ciclev10030734m.g, Ciclev10030747m.g, Ciclev10030863m.g,
Ciclev10030866m.g, Ciclev10030882m.g, Ciclev10030929m.g, Ciclev10031029m.g, Ciclev10031036m.g, Ciclev10031102m.g, Ciclev10031189m.g, Ciclev10031199m.g, Ciclev10031210m.g, Ciclev10031258m.g, Ciclev10031436m.g, Ciclev10031488m.g, Ciclev10031562m.g, Ciclev10031611m.g, Ciclev10031627m.g, Ciclev10031630m.g, Ciclev10031701m.g, Ciclev10031790m.g, Ciclev10031966m.g, Ciclev10032208m.g, Ciclev10032259m.g, Ciclev10032269m.g, Ciclev10032327m.g, Ciclev10032455m.g, Ciclev10032614m.g,
Ciclev10032629m.g, Ciclev10032804m.g, Ciclev10032864m.g, Ciclev10032949m.g, Ciclev10032955m.g, Ciclev10033038m.g, Ciclev10033111m.g, Ciclev10033150m.g, Ciclev10033215m.g, Ciclev10033351m.g, Ciclev10033408m.g, Ciclev10033413m.g, Ciclev10033446m.g, Ciclev10033457m.g, Ciclev10033495m.g, Ciclev10033510m.g, Ciclev10033607m.g, Ciclev10033830m.g, Ciclev10033998m.g, Ciclev10034007m.g
